EMBL GEMs Sphingobium herbicidovorans MH: Reactions with no subsystem
Organism: Sphingobium herbicidovorans MH
20 reactions and 14 genes.

1. Alcohol dehydrogenase (propanol) (ALCD3), EC 1.1.1.202
   NAD+ + 1-Propanol <=> H+ + NADH + Propanal  (cytosol)
   Genes: WP_031942785.1

2. 3 hydroxyacyl CoA dehydratase  3 hydroxydodecanoyl CoA (ECOAH5_2)
   (S)-3-Hydroxydodecanoyl-CoA <=> H2O + Trans Dodec 2 enoyl CoA  (cytosol)
   Genes: WP_037463624.1

3. Flavodoxin reductase (NADPH) (FLDR), EC 1.19.1.1, 1.19.1.
   H+ + NADPH + Flavodoxin (oxidized) - obsolete => NADP+ + Flavodoxin (reduced) - obsolete  (cytosol)
   Genes: WP_037462855.1 and WP_037465886.1

4. Glutaredoxin reductase (GRXR), EC 1.8.4.2
   Glutaredoxin (oxidized) + 2 Reduced glutathione => Glutaredoxin (reduced) + Oxidized glutathione  (cytosol)
   Genes: WP_037461688.1 or WP_037467823.1

5. SCYSSL (SCYSSL_1)
   2 Reduced glutathione + S-Sulfo-L-cysteine <=> L-Cysteine + Oxidized glutathione + H+ + Sulfite  (cytosol)

6. Biomass reaction (Growth)
   0.000215957 10-Formyltetrahydrofolate + 0.497466 L-Alanine + 0.000215957 S-Adenosyl-L-methionine + 0.286451 L-Arginine + 0.233442 L-Asparagine + 0.233442 L-Aspartate + 52.4155 ATP + 0.00504062 Calcium + 0.00504062 Chloride + 0.000557809 CoA + 9.68419e-05 Co2+ + 0.129292 CTP + 0.000686609 Cu2+ + 0.0886878 L-Cysteine + 0.0253397 DATP + 0.0261638 DCTP + 0.0261638 DGTP + 0.0253397 DTTP + 0.000215957 FAD + 0.00650293 Fe2+ + 0.00756142 Fe3+ + 0.254849 L-Glutamine + 0.254849 L-Glutamate + 0.59329 Glycine + 0.208303 GTP + 47.0666 H2O + 0.0917461 L-Histidine + 0.281354 L-Isoleucine + 0.189029 Potassium + 0.436303 L-Leucine + 0.332324 L-Lysine + 0.148832 L-Methionine + 0.00840103 Magnesium + 0.000215957 5,10-Methylenetetrahydrofolate + 0.000669178 Mn2+ + 9.68419e-05 Menaquinol 8 + 0.00177318 NAD+ + 0.000432883 NADP+ + 0.179414 L-Phenylalanine + 0.214074 L-Proline + 0.000215957 Pyridoxal 5'-phosphate + 0.000215957 Riboflavin + 0.208977 L-Serine + 0.004201 Sulfate + 0.000215957 5,6,7,8-Tetrahydrofolate + 0.000215957 Thiamine diphosphate + 0.245675 L-Threonine + 0.0550478 L-Tryptophan + 0.133541 L-Tyrosine + 0.0968419 Undecaprenyl-diphospho-N-acetylmuramoyl-(N-acetylglucosamine)-L-ala-D-glu-meso-2,6-diaminopimeloyl-D-ala-D-ala + 0.139553 UTP + 0.409798 L-Valine + 0.000330231 Zinc => 52.2462 ADP + 52.2462 H+ + 52.242 Phosphate + 0.749462 Diphosphate  (cytosol)

7. 3 hydroxyacyl CoA dehydrogenase  acetoacetyl CoA (HACD1_2)
   Acetoacetyl-CoA + H+ + NADH <=> NAD+ + S 3 Hydroxybutyryl CoA  (cytosol)
   Genes: WP_037465393.1

8. 3 hydroxyacyl CoA dehydratase  3 hydroxybutanoyl CoA (ECOAH1_2)
   S 3 Hydroxybutyryl CoA <=> Crotonoyl-CoA + H2O  (cytosol)
   Genes: WP_037463624.1

9. IMP cyclohydrolase (ICH), EC 3.5.4.10
   5-Formamido-1-(5-phospho-D-ribosyl)imidazole-4-carboxamide => H2O + IMP  (cytosol)
   Genes: WP_037468796.1

10. 3-ketoacyl-CoA thiolase (KAT2), EC 2.3.1.9
   3-Oxohexanoyl-CoA + CoA => Acetyl-CoA + Butanoyl-CoA  (cytosol)
   Genes: WP_037467415.1

11. 3-ketoacyl-CoA thiolase (KAT3), EC 2.3.1.9
   3-Oxooctanoyl-CoA + CoA => Acetyl-CoA + Hexanoyl-CoA (n-C6:0CoA)  (cytosol)
   Genes: WP_037467415.1

12. 3-ketoacyl-CoA thiolase (KAT4), EC 2.3.1.9
   3-Oxodecanoyl-CoA + CoA => Acetyl-CoA + Octanoyl-CoA (n-C8:0CoA)  (cytosol)
   Genes: WP_037467415.1

13. 3-ketoacyl-CoA thiolase (KAT5), EC 2.3.1.9
   3-Oxododecanoyl-CoA + CoA => Acetyl-CoA + Decanoyl-CoA (n-C10:0CoA)  (cytosol)
   Genes: WP_037467415.1

14. 3-ketoacyl-CoA thiolase (KAT6), EC 2.3.1.9
   3-Oxotetradecanoyl-CoA + CoA => Acetyl-CoA + Dodecanoyl-CoA (n-C12:0CoA)  (cytosol)
   Genes: WP_037467415.1

15. 3-ketoacyl-CoA thiolase (KAT7), EC 2.3.1.9
   3-Oxohexadecanoyl-CoA + CoA => Acetyl-CoA + Tetradecanoyl-CoA (n-C14:0CoA)  (cytosol)
   Genes: WP_037467415.1

16. OP4ENH3, EC 4.2.1.80
   H2O + 2-Oxopent-4-enoate => 4-Hydroxy-2-oxopentanoate  (cytosol)
   Genes: WP_081570563.1

17. HOPNTAL3, EC 4.1.3.39
   4-Hydroxy-2-oxopentanoate => Acetaldehyde + Pyruvate  (cytosol)
   Genes: WP_037467391.1

18. Phosphoglycerate kinase (PGK_1)
   3-Phospho-D-glyceroyl phosphate + ADP <=> 3-Phospho-D-glycerate + ATP  (cytosol)
   Genes: WP_037463299.1

19. Phosphoglycerate mutase (PGM_1), EC 5.4.2.12
   3-Phospho-D-glycerate <=> D-Glycerate 2-phosphate  (cytosol)
   Genes: WP_037464512.1

20. Xylose isomerase (XYLI2i), EC 5.3.1.5
   D-Fructose => D-Glucose  (cytosol)
   Genes: WP_037467899.1

Genes: WP_031942785.1, WP_037463624.1, WP_037462855.1, WP_037465886.1, WP_037461688.1, WP_037467823.1, WP_037465393.1, WP_037467391.1, WP_037468796.1, WP_037467415.1, WP_081570563.1, WP_037463299.1, WP_037464512.1, WP_037467899.1